Carbohydrate-active enzymes of one genome, by CAZy family (locus or protein name [GenBank protein]).
Glycoside Hydrolases (GH) in 25 proteins; GlycosylTransferases (GT) in 22 proteins; Polysaccharide Lyases (PL) in 2 proteins; Carbohydrate Esterases (CE) in 1 proteins; Carbohydrate-Binding Modules (CBM) in 8 proteins

GH1
  QYR54_03005 [WNZ94971.1]
  QYR54_04475 [WNZ95179.1]
  QYR54_09975 [WNZ94487.1]
GH2
  QYR54_05910 [WNZ93961.1]
GH3
  QYR54_01150 [WNZ94708.1]
GH13
  QYR54_01460 (fragment) [WNZ94757.1]
  QYR54_07740 (TreC) [WNZ94229.1]
  QYR54_01465 (fragment) [WNZ94758.1]
GH13+CBM20
  QYR54_01470 (fragment) [WNZ94759.1]
GH18
  QYR54_06775 [WNZ95326.1]
GH23
  QYR54_02830 [WNZ94950.1]
GH25
  QYR54_04190 [WNZ95135.1]
GH30+CBM32
  QYR54_06645 [WNZ94064.1]
GH32
  QYR54_06375 [WNZ94021.1]
GH36
  QYR54_00245 [WNZ94581.1]
GH38
  QYR54_09930 [WNZ94480.1]
GH73
  QYR54_06165 [WNZ93991.1]
  QYR54_03335 [WNZ95012.1]
GH79
  QYR54_01140 [WNZ94706.1]
GH125
  QYR54_09925 [WNZ94479.1]
GH170
  QYR54_04470 [WNZ95178.1]
GHnc
  QYR54_08035 [WNZ94271.1]
GT2
  QYR54_03665 [WNZ95067.1]
  QYR54_07290 [WNZ94163.1]
  QYR54_00080 [WNZ94557.1]
  QYR54_01970 (fragment) [WNZ94830.1]
  QYR54_00100 [WNZ94561.1]
  QYR54_03605 [WNZ95056.1]
  QYR54_00095 (fragment) [WNZ94560.1]
  QYR54_03630 [WNZ95060.1]
GT4
  QYR54_01990 (fragment) [WNZ94834.1]
  QYR54_04650 [WNZ95204.1]
  QYR54_03670 [WNZ95068.1]
GT8
  QYR54_00105 [WNZ94562.1]
  QYR54_00185 (GtfB) [WNZ94571.1]
GT28
  QYR54_00620 [WNZ94631.1]
GT35
  QYR54_01520 (GlgP) [WNZ94764.1]
GT51
  QYR54_05720 (Pbp1A) [WNZ93932.1]
GT101+GT2
  QYR54_00090 (fragment) [WNZ94559.1]
GT113
  QYR54_00085 (fragment) [WNZ94558.1]
GT119
  QYR54_04165 [WNZ95132.1]
GTnc
  QYR54_03635 (fragment) [WNZ95061.1]
  QYR54_03600 [WNZ95055.1]
PL12
  QYR54_09400 [WNZ94410.1]
CE4
  QYR54_01050 [WNZ94693.1]
CBM40+GH33
  QYR54_07040 [WNZ94123.1]
CBM41+CBM48+GH13
  QYR54_03830 (PulA) [WNZ95090.1]
CBM48+GH13
  QYR54_03825 (GlgB) [WNZ95089.1]
CBM50
  QYR54_10095 [WNZ94506.1]
CBM70+PL8
  QYR54_09410 [WNZ94411.1]

This is Streptococcus iniae Si 7-21.